# Amino acid metabolism > degradation > aromatic amino acid > tyrosine > homogentisate dioxygenase

Organism: Beta vulgaris
Source: MapMan bin assignment (PLAZA 5.0)

Genes assigned to this bin (1):
- EL10Ac4g08290

Identifier: 4.2.8.4.2
Parent bin: Amino acid metabolism > degradation > aromatic amino acid > tyrosine
